Organism: Tulasnella calospora MUT 4182. Proteins placed by automatic annotation (unreviewed entries).

Sub-pathway: (R)-mevalonate from acetyl-CoA
Step 3 of 3: hydroxymethylglutaryl-CoA reductase (NADPH) (EC 1.1.1.34). Genes: M407DRAFT_37203 (A0A0C3QE37), M407DRAFT_227917 (A0A0C3QE85)
  (R)-mevalonate + 2 NADP(+) + CoA = (3S)-3-hydroxy-3-methylglutaryl-CoA + 2 NADPH + 2 H(+) [RHEA:15989]

Pathway: (R)-mevalonate biosynthesis (metabolic intermediate biosynthesis) in Tulasnella calospora MUT 4182.
